Organism: Dickeya chrysanthemi Ech1591. Proteins placed by automatic annotation (unreviewed entries).

Sub-pathway: AMP from ADP
Step 1 of 1: adenylate kinase (EC 2.7.4.3). Genes: adk (Dd1591_3035, C6CQR4)
  AMP + ATP = 2 ADP [RHEA:12973]

Sub-pathway: AMP from adenine
Step 1 of 1: adenine phosphoribosyltransferase (EC 2.4.2.7). Genes: apt (Dd1591_3040, C6CQR9)
  AMP + diphosphate = 5-phospho-alpha-D-ribose 1-diphosphate + adenine [RHEA:16609]

Pathway: AMP biosynthesis via salvage pathway (purine metabolism) in Dickeya chrysanthemi Ech1591.
